Biotin metabolism - Mycobacterium vicinigordonae
KEGG pathway mgor00780
Organism: Mycobacterium vicinigordonae (Prokaryotes > Bacteria > Actinomycetota > Mycobacterium)
Projected from a reference pathway through KEGG orthologs, so not all of it need apply to this organism.
Class: Metabolism > Metabolism of cofactors and vitamins

Biotin (vitamin H or vitamin B7) is the essential cofactor of biotin-dependent carboxylases, such as pyruvate carboxylase and acetyl-CoA carboxylase. Mammals cannot synthesize biotin, while in bacteria, fungi, and plants it is synthesized from pimelate thioester through different pathways. In E. coli and many organisms, pimelate thioester is derived from malonyl-ACP. The pathway starts with the methylation to malonyl-ACP methyl ester, followed by the fatty acid chain elongation cycle to form pimeloyl-ACP methyl ester, which is then demethylated to form pimeloyl-ACP. Pimeloyl-ACP is converted to biotin through the final four steps in the biotin bicyclic ring assembly, which are conserved among biotin-producing organisms. In B. subtilis, biotin is derived from pimeloyl-ACP formed by oxidative cleavage of long-chain acyl-ACPs. Some bacteria synthesize biotin from pimeloyl-CoA derived from pimelate. Biotin is covalently attached to biotin-dependent carboxylase by biotin protein ligase, also known as holocarboxylase synthase in mammals, to form an active holocarboxylase. After degradation of the biotinylated carboxylase into biocytin, it is further degraded by biotinidase to release free biotin, which is recycled in holocarboxylase synthesis. Biotin is catabolized by beta-oxidation of the valeric acid side chain or oxidation of sulfur in the heterocyclic ring.

## Biotin biosynthesis, pimeloyl-ACP/CoA => biotin (module M00123, complete in this genome)
1) Pimeloyl-[acyl-carrier protein] => 8-Amino-7-oxononanoate. Pimeloyl-[acyl-carrier protein] + L-Alanine <=> 8-Amino-7-oxononanoate + Acyl-carrier protein + CO2 (R10124, EC 2.3.1.47). Catalysed by 8-amino-7-oxononanoate synthase: H0P51_12865.
2) New starting compound: Pimeloyl-CoA => 8-Amino-7-oxononanoate. Pimeloyl-CoA + L-Alanine <=> 8-Amino-7-oxononanoate + CoA + CO2 (R03210, EC 2.3.1.47). Catalysed by 8-amino-7-oxononanoate synthase: H0P51_12865.
3) 8-Amino-7-oxononanoate => 7,8-Diaminononanoate. S-Adenosyl-L-methionine + 8-Amino-7-oxononanoate <=> S-Adenosyl-4-methylthio-2-oxobutanoate + 7,8-Diaminononanoate (R03231, EC 2.6.1.62). Catalysed by adenosylmethionine---8-amino-7-oxononanoate aminotransferase: H0P51_12860.
4) 7,8-Diaminononanoate => Dethiobiotin. ATP + 7,8-Diaminononanoate + CO2 <=> ADP + Orthophosphate + Dethiobiotin (R03182, EC 6.3.3.3). Catalysed by dethiobiotin synthetase: bioD (H0P51_12870).
5) Dethiobiotin => Biotin. Dethiobiotin + Sulfur donor + 2 S-Adenosyl-L-methionine + 2 e- + 2 H+ <=> Biotin + 2 L-Methionine + 2 5'-Deoxyadenosine (R01078, EC 2.8.1.6). Catalysed by biotin synthase: bioB (H0P51_12920).

## Further reactions
3-Ketoglutaryl-[acp] methyl ester => 3-Hydroxyglutaryl-[acp] methyl ester. 3-Ketoglutaryl-[acp] methyl ester + NADPH + H+ <=> 3-Hydroxyglutaryl-[acp] methyl ester + NADP+ (R10116, EC 1.1.1.100). Catalysed by 3-oxoacyl-[acyl-carrier protein] reductase: H0P51_01300, H0P51_01585, H0P51_02860, H0P51_06555, H0P51_08165, H0P51_08590, H0P51_08615, H0P51_13775, H0P51_16360, H0P51_17880, fabG (H0P51_20185), H0P51_24380.
3-Ketopimeloyl-[acp] methyl ester => 3-Hydroxypimeloyl-[acp] methyl ester. 3-Ketopimeloyl-[acp] methyl ester + NADPH + H+ <=> 3-Hydroxypimeloyl-[acp] methyl ester + NADP+ (R10120, EC 1.1.1.100). Catalysed by 3-oxoacyl-[acyl-carrier protein] reductase: H0P51_01300, H0P51_01585, H0P51_02860, H0P51_06555, H0P51_08165, H0P51_08590, H0P51_08615, H0P51_13775, H0P51_16360, H0P51_17880, fabG, H0P51_24380.
8-Amino-7-(carboxyamino)nonanoate => Dethiobiotin. 8-Amino-7-(carboxyamino)nonanoate + ATP <=> Dethiobiotin + ADP + Orthophosphate (R12934, EC 6.3.3.3). Catalysed by dethiobiotin synthetase: bioD.
Biotin => Biotinyl-5'-AMP. ATP + Biotin <=> Diphosphate + Biotinyl-5'-AMP (R01074, EC 6.3.4.15). Catalysed by BirA family transcriptional regulator, biotin operon repressor / biotin---[acetyl-CoA-carboxylase] ligase: H0P51_06220.
Biotinyl-5'-AMP => Holo-[carboxylase]. Biotinyl-5'-AMP + Apo-[carboxylase] <=> AMP + Holo-[carboxylase] (R05145, EC 6.3.4.15). Catalysed by BirA family transcriptional regulator, biotin operon repressor / biotin---[acetyl-CoA-carboxylase] ligase: H0P51_06220.

## Other genes on the map
H0P51_25345: pyridoxal phosphate-dependent aminotransferase family protein [K00654; EC 2.3.1.50]

## Modules complete in this genome
Biotin biosynthesis, pimeloyl-ACP/CoA => biotin (M00123)
